Chromatin organisation > post-translational histone modification > histone acetylation > NuA4 histone acetyltransferase complex > TINTIN module
Manihot esculenta, MapMan bin assignment (MapMan store resource 540)

Identifier: 12.3.2.1.3
Parent bin: Chromatin organisation > post-translational histone modification > histone acetylation > NuA4 histone acetyltransferase complex
Child terms with annotated genes: Chromatin organisation > post-translational histone modification > histone acetylation > NuA4 histone acetyltransferase complex > TINTIN module > component EAF7 (1); Chromatin organisation > post-translational histone modification > histone acetylation > NuA4 histone acetyltransferase complex > TINTIN module > methylation reader component MRG (2)

Chromatin organisation > post-translational histone modification > histone acetylation > NuA4 histone acetyltransferase complex > TINTIN module > component EAF7 (1):
LOC110625036

Chromatin organisation > post-translational histone modification > histone acetylation > NuA4 histone acetyltransferase complex > TINTIN module > methylation reader component MRG (2):
LOC110615579, LOC110629805
